Tetrahydrofolylpolyglutamate biosynthesis in Clohesyomyces aquaticus

Class: Cofactor biosynthesis. Proteins placed by automatic annotation (unreviewed entries).

Member: tetrahydrofolate synthase (EC 6.3.2.17). Genes: BCR34DRAFT_606242 (A0A1Y1YQZ5)
  (6S)-5,6,7,8-tetrahydrofolyl-(gamma-L-Glu)(n) + L-glutamate + ATP = (6S)-5,6,7,8-tetrahydrofolyl-(gamma-L-Glu)(n+1) + ADP + phosphate + H(+) [RHEA:10580]
Other members. Genes: BCR34DRAFT_568566 (A0A1Y1ZGK6)
